MapMan bin: Multi-process regulation > SnRK1-kinase regulatory system
Species: Lotus japonicus
Database: MapMan bin assignment (MapMan store resource 543)
Identifier: 27.3
Parent bin: Multi-process regulation
Child terms with annotated genes: Multi-process regulation > SnRK1-kinase regulatory system > SnRK1 protein kinase complex (11); Multi-process regulation > SnRK1-kinase regulatory system > regulatory protein kinase (GRIK) of SnRK1 complex (2); Multi-process regulation > SnRK1-kinase regulatory system > regulatory protein (FLZ) of SnRK1 complex (16)

Multi-process regulation > SnRK1-kinase regulatory system > SnRK1 protein kinase complex (11):
lotjagi1g1v0055200, lotjagi6g1v0247700, lotjagi1g1v0004800, lotjagi1g1v0566200, lotjagi4g1v0344600, lotjagi4g1v0222200, lotjagi1g1v0506500, lotjagi2g1v0307400, lotjagi3g1v0487800, lotjagi6g1v0283000, lotjagi1g1v0772400

Multi-process regulation > SnRK1-kinase regulatory system > regulatory protein kinase (GRIK) of SnRK1 complex (2):
lotjagi2g1v0360800, lotjagi3g1v0161500

Multi-process regulation > SnRK1-kinase regulatory system > regulatory protein (FLZ) of SnRK1 complex (16):
lotjagi1g1v0149000_lc, lotjagi1g1v0246200, lotjagi1g1v0390700, lotjagi1g1v0717200, lotjagi2g1v0417500, lotjagi3g1v0016100, lotjagi3g1v0071100, lotjagi3g1v0409000, lotjagi4g1v0192000, lotjagi4g1v0322400, lotjagi4g1v0339000, lotjagi5g1v0063500, lotjagi5g1v0169000, lotjagi5g1v0312600, lotjagi6g1v0222300, lotjagi6g1v0251600
